# D-Amino acid metabolism - Adelges cooleyi (spruce gall adelgid)
KEGG pathway acoo00470
Organism: Adelges cooleyi (spruce gall adelgid) (Eukaryotes > Animals > Insects > other Insecta)
Genes are placed on KEGG's reference pathway by orthology. The organism may not use every step.
Class: Metabolism > Metabolism of other amino acids

Reactions:
* D-Aspartate => Oxaloacetate. D-Aspartate + H2O + Oxygen <=> Oxaloacetate + Ammonia + Hydrogen peroxide (R00359, EC 1.4.3.1). Catalysed by D-aspartate oxidase: 126834450.
